One subsystem of EMBL GEMs Arenibacter algicola SMS7, a genome-scale metabolic model of Arenibacter algicola SMS7: 3 reactions and 2 genes.
The model file names no subsystems; reactions are grouped by the subsystem or pathway that their identifiers have in BiGG, VMH, KEGG or MetaCyc, so a group may be only a fragment of its pathway.

1. Benzyl alcohol dehydrogenase, EC 1.1.1.90
   NAD+ + Benzyl alcohol <=> H+ + NADH + Benzaldehyde  (cytosol)
   Genes: WP_093979065.1

2. Benzaldehyde dehydrogenase, EC 1.2.1.29
   H2O + NAD+ + Benzaldehyde => 2 H+ + NADH + Benzoate  (cytosol)
   Genes: WP_031442229.1

3. VNDH 2, EC 1.2.1.64
   H2O + NAD+ + 4-Hydroxybenzaldehyde => 4-Hydroxybenzoate + 2 H+ + NADH  (cytosol)
   Genes: WP_031442229.1

Genes: WP_093979065.1, WP_031442229.1

Subsystem: Aromatic Compound degradation